Xylose Degradation I (SMP0331708, PW337406)

Organism: Bacteroides xylanisolvens XB1A
Category: Metabolite Pathway / Metabolic
Propagated by homology from SMP0002117

Reactions among these elements
1. β-D-xylopyranose <=> D-Xylulose; catalysed by xylose isomerase

Proteins
Xylose isomerase

Genes in the diagram
BXY_06050, xylA, BXY_06070

Compounds and other labels in the diagram
Adenosine diphosphate; Adenosine triphosphate; D-Xylulose; Hydrogen Ion; Phosphate; Xylulose 5-phosphate; β-D-xylopyranose

Description
Escherichia coli can utilize D-xylose as the sole source of carbon and energy for the cell. A low-affinity proton motive force or a high-affinity ATP-driven (ABC) transport system brings unphosphorylated D-xylose into the cell. Following entry, D-xylose is converted to D-xylulose by an isomerase and then converted to the pentose phosphate pathway intermediate, D-xylulose 5-phosphate via a kinase. D-xylulose 5-phosphate can then enter pathways of metabolism to meet the cells needs.